Pathway: Toluene degradation - Rhodococcus pyridinivorans SB3094
KEGG pathway rpy00623
Organism: Rhodococcus pyridinivorans SB3094 (Prokaryotes > Bacteria > Actinomycetota > Rhodococcus)
The steps and any description are KEGG's general ones. This genome's genes are matched to them by orthology.
Class: Metabolism > Xenobiotics biodegradation and metabolism

Reactions
- Benzaldehyde => Benzoate. Benzaldehyde + NAD+ + H2O <=> Benzoate + NADH + H+ (R01419, EC 1.2.1.28). Catalysed by benzaldehyde dehydrogenase (NAD): Y013_22045.
- 3-Hydroxybenzaldehyde => 3-Hydroxybenzoate. 3-Hydroxybenzaldehyde + NAD+ + H2O <=> 3-Hydroxybenzoate + NADH + H+ (R07667, EC 1.2.1.28). Catalysed by benzaldehyde dehydrogenase (NAD): Y013_22045.
- 4-Hydroxybenzaldehyde => 4-Hydroxybenzoate. 4-Hydroxybenzaldehyde + NAD+ + H2O <=> 4-Hydroxybenzoate + NADH + H+ (R01293, EC 1.2.1.28). Catalysed by benzaldehyde dehydrogenase (NAD): Y013_22045.
- 4-Methylcatechol => 3-Methyl-cis,cis-hexadienedioate. 4-Methylcatechol + Oxygen <=> 3-Methyl-cis,cis-hexadienedioate (R05299, EC 1.13.11.1). Catalysed by catechol 1,2-dioxygenase: Y013_13540.
- 3-Methyl-cis,cis-hexadienedioate => 4-Methylmuconolactone. 4-Methylmuconolactone <=> 3-Methyl-cis,cis-hexadienedioate (R05300, EC 5.5.1.1). Catalysed by muconate cycloisomerase: Y013_13535.
- 3-Methyl-cis,cis-hexadienedioate <=> 3-Methylmuconolactone (R09229, EC 5.5.1.1). Catalysed by muconate cycloisomerase: Y013_13535.
- 2-Chloro-5-methylmaleylacetate => 5-Methylmaleylacetate. 2-Chloro-5-methylmaleylacetate + NADH + H+ <=> 5-Methylmaleylacetate + NAD+ + Hydrochloric acid (R09223, EC 1.3.1.32). Catalysed by maleylacetate reductase: Y013_21430.
- 5-Methylmaleylacetate => 2-Methyl-3-oxoadipate. 5-Methylmaleylacetate + NADH + H+ <=> 2-Methyl-3-oxoadipate + NAD+ (R09224, EC 1.3.1.32). Catalysed by maleylacetate reductase: Y013_21430.
